External stimuli response > salinity > SOS (Salt Overly Sensitive) signalling pathway > SOS3-SOS2 signalling > calcium-dependent SOS2 activator (SOS3)
Oropetium thomaeum, MapMan bin assignment (PLAZA 5.0)

Identifier: 26.6.1.1.1
Parent bin: External stimuli response > salinity > SOS (Salt Overly Sensitive) signalling pathway > SOS3-SOS2 signalling

Genes assigned to this bin (1):
- Ot_Chr1_g09210
